Chorismate biosynthesis in Agromyces albus

Class: Metabolic intermediate biosynthesis. Proteins placed by automatic annotation (unreviewed entries).

Sub-pathway: chorismate from D-erythrose 4-phosphate and phosphoenolpyruvate
Step 1 of 7: 3-deoxy-7-phosphoheptulonate synthase (EC 2.5.1.54). Genes: ESP51_13985 (A0A4Q2KUX2)
  D-erythrose 4-phosphate + phosphoenolpyruvate + H2O = 7-phospho-2-dehydro-3-deoxy-D-arabino-heptonate + phosphate [RHEA:14717]
Step 2 of 7: 3-dehydroquinate synthase (EC 4.2.3.4). Genes: aroB (ESP51_11645, A0A4Q2KVG8)
  7-phospho-2-dehydro-3-deoxy-D-arabino-heptonate = 3-dehydroquinate + phosphate [RHEA:21968]
Step 3 of 7: 3-dehydroquinate dehydratase (EC 4.2.1.10). Genes: aroQ (ESP51_11635, A0A4Q2L043), aroQ (ESP51_03620, A0A4Q2L7M9)
  3-dehydroquinate = 3-dehydroshikimate + H2O [RHEA:21096]
Step 5 of 7: shikimate kinase (EC 2.7.1.71). Genes: aroK (ESP51_11650, A0A4Q2KXF4)
  shikimate + ATP = 3-phosphoshikimate + ADP + H(+) [RHEA:13121]
Step 6 of 7: 3-phosphoshikimate 1-carboxyvinyltransferase (EC 2.5.1.19). Genes: aroA (ESP51_18935, A0A4Q2KTX7)
  3-phosphoshikimate + phosphoenolpyruvate = 5-O-(1-carboxyvinyl)-3-phosphoshikimate + phosphate [RHEA:21256]
Step 7 of 7: chorismate synthase (EC 4.2.3.5). Genes: aroC (ESP51_11655, A0A4Q2KVH1)
  5-O-(1-carboxyvinyl)-3-phosphoshikimate = chorismate + phosphate [RHEA:21020]
